Potri.010G204800 targets (part 1 of 5)
Populus trichocarpa, PlantRegMap

Method: promoter scan with the factor's binding motif, no further support

Genes with the motif in their promoter (8320):
Potri.019G118900, Potri.015G056100, Potri.012G001700, Potri.002G091200, Potri.003G051800, Potri.011G153300, Potri.T179500, Potri.012G108800, Potri.011G157400, Potri.001G347600, Potri.019G116200, Potri.014G023800, Potri.006G154000, Potri.002G183000, Potri.018G148800, Potri.011G106900, Potri.004G131800, Potri.003G170200, Potri.015G015900, Potri.T021000, Potri.018G076600, Potri.009G154500, Potri.003G089300, Potri.006G166900, Potri.002G052800,
Potri.004G142000, Potri.015G146600, Potri.016G000400, Potri.001G113600, Potri.007G011900, Potri.003G113900, Potri.018G106400, Potri.003G169700, Potri.010G034000, Potri.018G055000, Potri.006G036400, Potri.003G088700, Potri.019G114900, Potri.009G115000, Potri.004G129900, Potri.001G143500, Potri.014G116700, Potri.007G099900, Potri.016G032100, Potri.004G041600, Potri.001G463500, Potri.006G229200, Potri.001G324100, Potri.004G145500, Potri.T011300,
Potri.014G027800, Potri.008G129200, Potri.018G051800, Potri.008G159300, Potri.002G003600, Potri.006G054500, Potri.011G039100, Potri.008G223000, Potri.002G163700, Potri.014G023300, Potri.010G001300, Potri.010G254400, Potri.007G001100, Potri.019G081800, Potri.012G051400, Potri.011G150700, Potri.002G231800, Potri.005G066000, Potri.011G166900, Potri.004G018100, Potri.011G143600, Potri.014G136900, Potri.010G079900, Potri.013G065900, Potri.012G112000,
Potri.015G057500, Potri.003G130200, Potri.009G060200, Potri.001G366600, Potri.013G084500, Potri.002G140900, Potri.015G008100, Potri.005G082000, Potri.014G069100, Potri.016G067200, Potri.016G079200, Potri.013G134800, Potri.005G043400, Potri.017G116000, Potri.012G057100, Potri.003G115100, Potri.010G094600, Potri.015G135300, Potri.018G004600, Potri.011G164400, Potri.016G052900, Potri.001G259500, Potri.014G183400, Potri.003G122000, Potri.014G043500,
Potri.019G018000, Potri.018G059800, Potri.013G082500, Potri.T007300, Potri.018G095800, Potri.006G048800, Potri.005G085800, Potri.015G041700, Potri.004G067400, Potri.004G172900, Potri.003G118000, Potri.009G155600, Potri.014G145900, Potri.005G068300, Potri.011G091800, Potri.011G032800, Potri.003G137000, Potri.001G214000, Potri.008G067100, Potri.005G192600, Potri.T164800, Potri.016G012900, Potri.005G220700, Potri.005G107900, Potri.001G396700,
Potri.015G077800, Potri.001G435300, Potri.015G084900, Potri.018G050900, Potri.006G206200, Potri.014G025500, Potri.001G096400, Potri.018G106300, Potri.013G057000, Potri.011G136200, Potri.018G073800, Potri.001G146800, Potri.015G117500, Potri.004G161500, Potri.014G040400, Potri.014G187400, Potri.008G130300, Potri.010G247500, Potri.019G026800, Potri.006G161900, Potri.010G195000, Potri.015G147200, Potri.005G252100, Potri.003G144400, Potri.002G146900,
Potri.007G093400, Potri.013G061800, Potri.019G067800, Potri.T004700, Potri.001G068500, Potri.009G093700, Potri.003G167300, Potri.011G081200, Potri.018G134800, Potri.004G027400, Potri.015G086400, Potri.011G139600, Potri.010G209100, Potri.005G101900, Potri.014G022100, Potri.014G166800, Potri.013G156600, Potri.006G120000, Potri.003G092300, Potri.016G140900, Potri.001G172600, Potri.002G232800, Potri.004G151300, Potri.013G088600, Potri.008G162200,
Potri.015G072500, Potri.017G089900, Potri.018G022100, Potri.003G051500, Potri.019G007200, Potri.002G160900, Potri.013G161200, Potri.012G097400, Potri.005G133700, Potri.018G109900, Potri.005G017700, Potri.007G019400, Potri.007G082600, Potri.008G158400, Potri.013G150600, Potri.006G040100, Potri.011G110800, Potri.007G108600, Potri.002G099100, Potri.001G398200, Potri.005G165700, Potri.010G122300, Potri.014G007700, Potri.011G035500, Potri.002G161500,
Potri.002G092400, Potri.T043900, Potri.019G038100, Potri.015G113600, Potri.011G128200, Potri.017G016500, Potri.010G131800, Potri.006G090300, Potri.014G145400, Potri.014G191100, Potri.012G105900, Potri.009G122400, Potri.006G061800, Potri.006G268600, Potri.017G029700, Potri.007G115600, Potri.014G064000, Potri.008G129100, Potri.001G390800, Potri.003G179100, Potri.004G054000, Potri.002G142200, Potri.009G090400, Potri.019G069500, Potri.005G085400,
Potri.015G102900, Potri.001G373700, Potri.002G044000, Potri.010G116300, Potri.017G091600, Potri.012G096500, Potri.009G001700, Potri.018G051400, Potri.001G090100, Potri.012G050300, Potri.001G103800, Potri.015G103600, Potri.012G090700, Potri.007G043600, Potri.014G103900, Potri.006G145000, Potri.001G261700, Potri.006G080300, Potri.008G082300, Potri.014G101800, Potri.011G007600, Potri.013G154700, Potri.002G000600, Potri.001G215000, Potri.001G357100,
Potri.009G166200, Potri.010G150900, Potri.014G121200, Potri.012G106600, Potri.009G035000, Potri.001G276600, Potri.010G006300, Potri.T164900, Potri.013G145800, Potri.005G168600, Potri.016G133100, Potri.006G124100, Potri.012G144600, Potri.009G129200, Potri.007G094800, Potri.001G308900, Potri.012G124700, Potri.014G060100, Potri.005G199700, Potri.005G146600, Potri.006G064000, Potri.013G014000, Potri.002G257700, Potri.002G104000, Potri.010G226100,
Potri.017G018900, Potri.010G197800, Potri.006G026600, Potri.010G175100, Potri.004G119000, Potri.005G118200, Potri.008G099000, Potri.012G125200, Potri.003G143500, Potri.015G097500, Potri.018G048800, Potri.009G085400, Potri.008G070600, Potri.005G119100, Potri.001G410700, Potri.011G087900, Potri.007G131100, Potri.004G067000, Potri.003G127300, Potri.018G008700, Potri.012G085500, Potri.017G144800, Potri.016G110800, Potri.017G034800, Potri.017G147200,
Potri.006G232700, Potri.004G063400, Potri.016G113500, Potri.018G063600, Potri.010G057100, Potri.001G315400, Potri.005G089000, Potri.T034600, Potri.014G155600, Potri.006G191000, Potri.018G148300, Potri.002G140200, Potri.001G157800, Potri.011G053400, Potri.014G031100, Potri.019G059400, Potri.006G126200, Potri.005G157400, Potri.017G051300, Potri.010G094200, Potri.003G171100, Potri.002G033800, Potri.015G140900, Potri.016G032300, Potri.001G412000,
Potri.011G135900, Potri.010G246300, Potri.005G085900, Potri.010G153100, Potri.T158300, Potri.012G145200, Potri.006G115700, Potri.003G101800, Potri.015G078400, Potri.009G062300, Potri.007G059200, Potri.001G142000, Potri.014G177300, Potri.010G069500, Potri.018G049100, Potri.002G214700, Potri.018G109100, Potri.009G047700, Potri.001G333700, Potri.016G111800, Potri.006G044300, Potri.T030400, Potri.008G115400, Potri.015G126500, Potri.008G112000,
Potri.003G029400, Potri.005G069300, Potri.001G105700, Potri.001G261000, Potri.001G027900, Potri.001G465300, Potri.018G073000, Potri.018G088800, Potri.009G091600, Potri.017G014200, Potri.004G140500, Potri.003G031800, Potri.003G177200, Potri.014G180800, Potri.013G032300, Potri.003G204000, Potri.009G136000, Potri.004G131900, Potri.006G103800, Potri.005G088000, Potri.010G065800, Potri.005G136900, Potri.009G038700, Potri.001G380700, Potri.006G237700,
Potri.007G060200, Potri.018G027700, Potri.005G101700, Potri.010G046600, Potri.009G126900, Potri.018G098100, Potri.001G189100, Potri.013G086600, Potri.016G085300, Potri.001G056000, Potri.014G190000, Potri.009G108000, Potri.004G174600, Potri.008G058800, Potri.012G044700, Potri.010G223900, Potri.010G152700, Potri.002G084400, Potri.008G099100, Potri.011G109000, Potri.014G072300, Potri.T135600, Potri.008G179900, Potri.001G335200, Potri.009G036200,
Potri.004G141000, Potri.T173700, Potri.005G161800, Potri.010G098200, Potri.005G074400, Potri.012G103500, Potri.018G096600, Potri.013G077400, Potri.001G369300, Potri.010G202100, Potri.019G055700, Potri.001G212800, Potri.004G096900, Potri.006G092600, Potri.005G009700, Potri.002G034900, Potri.001G392400, Potri.018G095400, Potri.004G029900, Potri.004G034400, Potri.001G183000, Potri.001G300600, Potri.008G189200, Potri.006G107900, Potri.002G185800,
Potri.015G080500, Potri.008G146000, Potri.007G074100, Potri.010G007000, Potri.010G092700, Potri.001G301700, Potri.016G084800, Potri.004G037800, Potri.011G131800, Potri.006G174500, Potri.017G074800, Potri.011G142700, Potri.014G066500, Potri.012G107100, Potri.014G085200, Potri.013G121500, Potri.011G001900, Potri.005G014300, Potri.T152200, Potri.012G137800, Potri.009G051500, Potri.006G096900, Potri.009G023300, Potri.005G105600, Potri.004G054300,
Potri.002G261500, Potri.002G224000, Potri.016G050600, Potri.002G249300, Potri.015G080200, Potri.008G128800, Potri.001G337100, Potri.019G096100, Potri.003G167500, Potri.001G052300, Potri.018G037400, Potri.007G133000, Potri.T107500, Potri.T007200, Potri.003G107400, Potri.003G046300, Potri.010G146400, Potri.017G039800, Potri.004G130600, Potri.004G133400, Potri.005G086100, Potri.018G076700, Potri.017G143500, Potri.011G036100, Potri.016G104900,
Potri.017G012600, Potri.009G110200, Potri.003G013900, Potri.001G093700, Potri.016G089400, Potri.006G220800, Potri.001G277400, Potri.003G069300, Potri.002G028900, Potri.018G129600, Potri.018G152400, Potri.010G023100, Potri.017G028000, Potri.012G121900, Potri.014G122800, Potri.018G001600, Potri.002G211000, Potri.010G252400, Potri.006G113400, Potri.001G446900, Potri.011G124600, Potri.019G038200, Potri.018G113400, Potri.018G099100, Potri.016G061100,
Potri.006G148100, Potri.011G024100, Potri.T061100, Potri.006G160200, Potri.008G145000, Potri.006G006000, Potri.T141600, Potri.001G015900, Potri.006G032200, Potri.015G066500, Potri.010G210100, Potri.013G152400, Potri.014G097800, Potri.006G252900, Potri.015G143300, Potri.011G101700, Potri.009G060800, Potri.019G023800, Potri.013G153100, Potri.013G105200, Potri.016G048400, Potri.002G254900, Potri.001G216800, Potri.003G127900, Potri.006G141000,
Potri.005G082100, Potri.017G031600, Potri.019G057300, Potri.013G057800, Potri.005G177000, Potri.005G031600, Potri.013G089100, Potri.001G109700, Potri.002G147700, Potri.001G054900, Potri.013G077900, Potri.012G030200, Potri.001G387700, Potri.006G228300, Potri.011G005900, Potri.017G073600, Potri.012G067500, Potri.001G236900, Potri.013G086900, Potri.004G009000, Potri.T101600, Potri.003G113000, Potri.003G001500, Potri.001G229900, Potri.T015900,
Potri.004G118800, Potri.015G013900, Potri.010G106200, Potri.009G066000, Potri.016G122100, Potri.004G206000, Potri.012G065500, Potri.001G306400, Potri.010G192600, Potri.006G122200, Potri.002G018800, Potri.005G000800, Potri.008G097300, Potri.008G179400, Potri.006G128200, Potri.019G098500, Potri.017G106400, Potri.007G032500, Potri.T116600, Potri.010G097100, Potri.010G116600, Potri.001G092700, Potri.004G043600, Potri.001G055000, Potri.010G108300,
Potri.014G063900, Potri.013G012800, Potri.017G131800, Potri.010G243000, Potri.002G025900, Potri.011G114200, Potri.006G144700, Potri.011G026600, Potri.014G084200, Potri.009G129500, Potri.T136400, Potri.011G007900, Potri.009G129400, Potri.006G046700, Potri.003G033300, Potri.005G144900, Potri.017G011200, Potri.T119700, Potri.003G032800, Potri.017G139200, Potri.002G001300, Potri.001G334800, Potri.017G072200, Potri.013G142600, Potri.010G120700,
Potri.001G214200, Potri.012G050600, Potri.002G134900, Potri.001G435600, Potri.006G268700, Potri.017G097100, Potri.004G042800, Potri.011G110200, Potri.013G049700, Potri.001G423300, Potri.T170100, Potri.017G149300, Potri.004G066700, Potri.014G094300, Potri.004G005900, Potri.004G052200, Potri.005G016300, Potri.010G097500, Potri.009G054800, Potri.006G112100, Potri.002G194700, Potri.013G092900, Potri.005G260000, Potri.T102800, Potri.001G058500,
Potri.001G189200, Potri.016G059800, Potri.002G147600, Potri.017G038900, Potri.001G002100, Potri.003G162800, Potri.006G076400, Potri.016G098900, Potri.004G212200, Potri.003G114700, Potri.003G079500, Potri.007G012000, Potri.002G223100, Potri.013G133800, Potri.001G049500, Potri.T016800, Potri.006G176400, Potri.014G197400, Potri.002G231700, Potri.018G122300, Potri.001G270200, Potri.006G110300, Potri.002G116800, Potri.015G044500, Potri.018G020300,
Potri.004G099900, Potri.009G150500, Potri.005G098600, Potri.003G166600, Potri.006G083500, Potri.006G140000, Potri.001G159600, Potri.002G171200, Potri.002G173700, Potri.019G131600, Potri.014G093800, Potri.014G048100, Potri.006G064500, Potri.001G439500, Potri.003G196700, Potri.006G172100, Potri.006G193700, Potri.006G168400, Potri.001G005000, Potri.004G215300, Potri.004G148100, Potri.013G107000, Potri.018G024700, Potri.006G037200, Potri.004G025500,
Potri.001G100900, Potri.014G146300, Potri.014G002900, Potri.017G071400, Potri.003G132600, Potri.006G116800, Potri.006G063200, Potri.001G102400, Potri.003G077300, Potri.018G124700, Potri.009G050600, Potri.010G150400, Potri.013G088300, Potri.001G286000, Potri.013G051500, Potri.008G063100, Potri.009G003300, Potri.002G198100, Potri.015G022200, Potri.001G370000, Potri.011G086500, Potri.015G143600, Potri.002G107800, Potri.005G173800, Potri.008G039000,
Potri.019G024600, Potri.010G085000, Potri.001G468900, Potri.016G014500, Potri.014G109800, Potri.003G047600, Potri.019G054500, Potri.012G089200, Potri.010G190800, Potri.005G084600, Potri.004G232600, Potri.017G054900, Potri.003G027100, Potri.012G077100, Potri.017G121000, Potri.016G033200, Potri.009G170400, Potri.002G141200, Potri.012G104800, Potri.004G201400, Potri.019G074000, Potri.012G071900, Potri.012G026200, Potri.001G423000, Potri.001G255900,
Potri.004G103700, Potri.011G137200, Potri.005G117100, Potri.001G209100, Potri.016G113200, Potri.004G039400, Potri.010G074500, Potri.005G256000, Potri.012G073300, Potri.015G117300, Potri.T073900, Potri.001G123300, Potri.T168400, Potri.018G145400, Potri.018G017100, Potri.007G063300, Potri.016G009600, Potri.001G457100, Potri.008G051500, Potri.001G361700, Potri.009G153500, Potri.001G199800, Potri.014G160800, Potri.006G082500, Potri.002G092000,
Potri.015G026100, Potri.015G136300, Potri.014G009700, Potri.011G002900, Potri.001G048900, Potri.008G167000, Potri.001G328300, Potri.019G072800, Potri.013G052100, Potri.014G004100, Potri.009G044300, Potri.016G067600, Potri.016G048600, Potri.015G020300, Potri.002G081300, Potri.001G031400, Potri.014G063300, Potri.008G150500, Potri.006G222100, Potri.T149200, Potri.014G005500, Potri.008G181900, Potri.010G188000, Potri.001G181400, Potri.006G180600,
Potri.001G072000, Potri.018G025600, Potri.018G021600, Potri.001G092100, Potri.012G057400, Potri.007G031700, Potri.008G120900, Potri.014G044500, Potri.001G472800, Potri.006G143300, Potri.005G042900, Potri.002G029800, Potri.017G147300, Potri.008G145900, Potri.013G053100, Potri.011G096400, Potri.006G000300, Potri.011G109600, Potri.014G147400, Potri.011G118100, Potri.002G148800, Potri.014G137300, Potri.014G173300, Potri.009G099200, Potri.015G015800,
Potri.017G033300, Potri.003G093000, Potri.009G103200, Potri.015G107100, Potri.005G009600, Potri.002G116100, Potri.010G253000, Potri.008G108100, Potri.012G041600, Potri.004G128600, Potri.003G220400, Potri.004G001600, Potri.015G108300, Potri.017G048000, Potri.001G386000, Potri.002G195700, Potri.004G002700, Potri.003G178200, Potri.014G167000, Potri.014G072600, Potri.014G119700, Potri.005G140500, Potri.002G120900, Potri.008G077500, Potri.005G070400,
Potri.003G224000, Potri.019G029900, Potri.001G454300, Potri.014G075300, Potri.005G253700, Potri.011G115000, Potri.002G204200, Potri.016G045600, Potri.007G094100, Potri.012G039600, Potri.018G046800, Potri.011G024000, Potri.014G082700, Potri.011G155400, Potri.002G258500, Potri.001G348200, Potri.010G162100, Potri.007G028000, Potri.001G231200, Potri.017G092600, Potri.008G098500, Potri.005G236200, Potri.002G163400, Potri.013G138100, Potri.013G145200,
Potri.017G031100, Potri.014G054700, Potri.001G254100, Potri.009G082500, Potri.019G074300, Potri.008G137300, Potri.008G115600, Potri.015G012700, Potri.007G019000, Potri.009G086600, Potri.017G060000, Potri.010G164200, Potri.008G140900, Potri.010G160500, Potri.014G021100, Potri.003G006700, Potri.011G075500, Potri.007G056000, Potri.004G130400, Potri.014G025800, Potri.003G194000, Potri.005G215700, Potri.017G065900, Potri.005G128600, Potri.003G201000,
Potri.008G171400, Potri.004G225400, Potri.007G098700, Potri.003G153900, Potri.001G283300, Potri.006G259500, Potri.017G049200, Potri.019G044600, Potri.004G224500, Potri.011G024200, Potri.002G227600, Potri.006G017800, Potri.008G075700, Potri.006G229400, Potri.018G042800, Potri.001G472700, Potri.002G218100, Potri.009G150600, Potri.010G221600, Potri.016G036700, Potri.016G139800, Potri.018G033100, Potri.008G149000, Potri.006G169900, Potri.016G035700,
Potri.002G097500, Potri.002G067200, Potri.009G005200, Potri.010G121800, Potri.012G030800, Potri.014G083400, Potri.011G109100, Potri.005G034900, Potri.005G058800, Potri.016G078100, Potri.006G021900, Potri.019G126200, Potri.019G118400, Potri.003G163100, Potri.005G025900, Potri.010G242600, Potri.002G215400, Potri.001G256200, Potri.013G087300, Potri.004G157000, Potri.017G010100, Potri.012G055900, Potri.015G105900, Potri.008G029500, Potri.007G138500,
Potri.005G196500, Potri.018G116500, Potri.015G065000, Potri.003G004000, Potri.008G073500, Potri.001G218700, Potri.005G139400, Potri.010G056000, Potri.013G097000, Potri.012G013500, Potri.002G217600, Potri.015G037400, Potri.001G021400, Potri.012G070700, Potri.015G038000, Potri.013G038700, Potri.016G131300, Potri.001G167400, Potri.002G105100, Potri.003G135100, Potri.004G025700, Potri.007G006700, Potri.012G122900, Potri.005G128000, Potri.007G100000,
Potri.001G206500, Potri.014G054300, Potri.002G230200, Potri.018G063700, Potri.002G086100, Potri.008G096300, Potri.019G003500, Potri.008G097000, Potri.005G152000, Potri.016G078600, Potri.014G066700, Potri.016G114900, Potri.013G033700, Potri.015G052100, Potri.T118800, Potri.008G165400, Potri.018G031700, Potri.006G102200, Potri.008G206900, Potri.011G041900, Potri.006G231800, Potri.006G160600, Potri.010G028900, Potri.013G041000, Potri.013G010300,
Potri.007G074000, Potri.009G041700, Potri.004G039900, Potri.016G084300, Potri.006G146300, Potri.016G000500, Potri.017G135100, Potri.001G189400, Potri.004G229800, Potri.007G060400, Potri.017G125200, Potri.001G157600, Potri.005G018100, Potri.001G074600, Potri.001G224700, Potri.010G086000, Potri.003G064000, Potri.013G050700, Potri.001G323500, Potri.002G217400, Potri.004G236800, Potri.004G100800, Potri.006G018100, Potri.006G258300, Potri.005G187000,
Potri.018G021900, Potri.014G131600, Potri.018G101900, Potri.T045200, Potri.001G012700, Potri.018G073100, Potri.004G069800, Potri.001G151200, Potri.006G278400, Potri.T118600, Potri.010G097400, Potri.003G204900, Potri.018G054900, Potri.010G191200, Potri.011G025800, Potri.017G094400, Potri.001G104100, Potri.008G071900, Potri.003G098700, Potri.019G082400, Potri.017G090400, Potri.005G130400, Potri.010G078200, Potri.013G001300, Potri.005G104100,
Potri.010G095600, Potri.002G016300, Potri.006G151500, Potri.010G113600, Potri.009G007500, Potri.001G076600, Potri.018G116800, Potri.006G213600, Potri.017G116600, Potri.003G035400, Potri.T073400, Potri.016G034000, Potri.011G123200, Potri.017G103800, Potri.017G047700, Potri.004G102200, Potri.T181500, Potri.008G185200, Potri.006G181400, Potri.013G115000, Potri.008G152700, Potri.011G106300, Potri.T043200, Potri.002G041300, Potri.010G204300,
Potri.001G168200, Potri.006G138500, Potri.009G066800, Potri.017G148700, Potri.006G154500, Potri.015G138200, Potri.018G105900, Potri.003G203800, Potri.001G099800, Potri.010G077900, Potri.011G028700, Potri.017G139300, Potri.003G169200, Potri.017G110000, Potri.018G144000, Potri.001G019600, Potri.001G250400, Potri.006G259200, Potri.006G124600, Potri.015G106900, Potri.012G115400, Potri.016G119900, Potri.008G033800, Potri.004G059000, Potri.001G350800,
Potri.005G059200, Potri.008G034500, Potri.002G215700, Potri.003G162000, Potri.006G004500, Potri.T088500, Potri.010G026200, Potri.001G332900, Potri.014G127700, Potri.006G042400, Potri.008G140500, Potri.001G194000, Potri.015G032700, Potri.006G058900, Potri.015G010200, Potri.005G165500, Potri.018G068500, Potri.002G206000, Potri.001G026800, Potri.008G023100, Potri.010G184500, Potri.003G200900, Potri.T067600, Potri.010G126500, Potri.003G045200,
Potri.016G064100, Potri.018G026000, Potri.018G140900, Potri.003G216200, Potri.008G204200, Potri.005G151200, Potri.008G020900, Potri.008G184200, Potri.012G125300, Potri.017G048800, Potri.006G078400, Potri.005G052400, Potri.001G311100, Potri.001G304000, Potri.001G184000, Potri.016G015200, Potri.002G213600, Potri.014G156700, Potri.008G137000, Potri.007G048000, Potri.002G150800, Potri.001G136200, Potri.007G133800, Potri.005G227400, Potri.001G272300,
Potri.005G091400, Potri.009G140500, Potri.006G055800, Potri.017G085300, Potri.015G130500, Potri.002G221400, Potri.013G120000, Potri.012G007800, Potri.017G096000, Potri.015G067200, Potri.005G141100, Potri.011G122800, Potri.002G246700, Potri.007G034600, Potri.002G017000, Potri.001G053700, Potri.006G173300, Potri.T028900, Potri.017G119500, Potri.015G089900, Potri.001G069100, Potri.001G427200, Potri.003G074700, Potri.011G007800, Potri.013G117700,
Potri.002G214100, Potri.T044100, Potri.001G409600, Potri.T057500, Potri.004G190200, Potri.001G340000, Potri.004G033400, Potri.012G007200, Potri.015G025500, Potri.006G245000, Potri.004G225600, Potri.002G149000, Potri.011G082000, Potri.001G021000, Potri.005G069500, Potri.010G071600, Potri.018G121800, Potri.009G045000, Potri.006G027700, Potri.003G093500, Potri.006G237600, Potri.001G148800, Potri.015G102200, Potri.002G134800, Potri.003G031700,
Potri.010G061200, Potri.003G041000, Potri.004G133600, Potri.012G054800, Potri.005G257900, Potri.005G189600, Potri.001G391900, Potri.012G081900, Potri.019G049600, Potri.009G161200, Potri.005G091600, Potri.018G073400, Potri.005G081500, Potri.008G203500, Potri.002G058000, Potri.015G089200, Potri.003G161500, Potri.001G301000, Potri.001G183500, Potri.010G018900, Potri.002G001700, Potri.005G155700, Potri.005G259000, Potri.014G027100, Potri.002G233300,
Potri.008G022800, Potri.002G117600, Potri.019G021100, Potri.007G120700, Potri.011G167500, Potri.016G042100, Potri.003G077100, Potri.003G146500, Potri.002G210700, Potri.007G047800, Potri.012G058200, Potri.005G057400, Potri.004G023600, Potri.002G196600, Potri.005G141300, Potri.017G090800, Potri.014G117600, Potri.017G105400, Potri.016G022100, Potri.002G074800, Potri.003G178900, Potri.005G191400, Potri.002G101700, Potri.014G136100, Potri.001G004100,
Potri.018G103000, Potri.003G180100, Potri.008G111200, Potri.017G071900, Potri.014G127100, Potri.014G138700, Potri.004G190500, Potri.015G058900, Potri.002G018400, Potri.002G177500, Potri.008G134600, Potri.010G138300, Potri.013G092000, Potri.002G012800, Potri.013G056800, Potri.005G169900, Potri.004G217800, Potri.017G094900, Potri.001G469600, Potri.003G173000, Potri.005G058300, Potri.008G085400, Potri.005G225600, Potri.008G020500, Potri.006G271500,
Potri.008G083300, Potri.010G229000, Potri.005G124100, Potri.017G123100, Potri.009G103500, Potri.015G072400, Potri.001G084800, Potri.010G022600, Potri.001G472400, Potri.011G116500, Potri.003G088800, Potri.011G034300, Potri.002G231100, Potri.005G124900, Potri.013G061000, Potri.016G026200, Potri.002G135900, Potri.018G099900, Potri.012G036600, Potri.013G016100, Potri.003G018200, Potri.006G200100, Potri.016G018400, Potri.007G147200, Potri.010G077100,
Potri.011G127000, Potri.018G087400, Potri.001G186200, Potri.004G162800, Potri.005G137300, Potri.005G025800, Potri.003G072200, Potri.001G032700, Potri.004G036900, Potri.008G161200, Potri.016G008100, Potri.006G276800, Potri.006G076800, Potri.016G022400, Potri.013G156700, Potri.007G094000, Potri.T119000, Potri.016G038500, Potri.003G207600, Potri.002G217500, Potri.011G023900, Potri.002G161400, Potri.017G119700, Potri.014G018800, Potri.002G106500,
Potri.008G048600, Potri.014G099700, Potri.002G221100, Potri.006G261900, Potri.001G124900, Potri.T178800, Potri.017G137400, Potri.009G141800, Potri.012G103200, Potri.004G212100, Potri.005G257100, Potri.011G065100, Potri.001G001200, Potri.018G062300, Potri.010G228400, Potri.008G117700, Potri.006G201800, Potri.017G088700, Potri.002G171900, Potri.017G077600, Potri.017G131500, Potri.007G039300, Potri.011G152700, Potri.007G109500, Potri.003G090600,
Potri.003G170500, Potri.001G340900, Potri.002G113300, Potri.011G104800, Potri.014G090000, Potri.003G129600, Potri.014G180300, Potri.001G357300, Potri.001G322900, Potri.009G000400, Potri.006G121700, Potri.T063500, Potri.019G106300, Potri.013G000200, Potri.002G151600, Potri.006G241300, Potri.008G125000, Potri.006G076000, Potri.018G125900, Potri.001G217800, Potri.003G113800, Potri.006G075100, Potri.006G059200, Potri.001G220600, Potri.003G140300,
Potri.018G020800, Potri.019G092900, Potri.001G360800, Potri.001G381300, Potri.009G023000, Potri.008G201400, Potri.001G136400, Potri.004G160700, Potri.016G062000, Potri.011G126100, Potri.018G091800, Potri.015G008200, Potri.007G137400, Potri.001G239500, Potri.018G002400, Potri.001G018300, Potri.005G034300, Potri.001G321900, Potri.018G008600, Potri.017G084400, Potri.002G080500, Potri.005G003800, Potri.008G158600, Potri.017G112000, Potri.018G001100,
Potri.006G159600, Potri.012G090300, Potri.001G433700, Potri.002G044600, Potri.001G245700, Potri.005G099100, Potri.009G089500, Potri.011G015300, Potri.018G115900, Potri.019G074400, Potri.018G090900, Potri.014G178500, Potri.005G163500, Potri.005G238200, Potri.001G383000, Potri.017G058400, Potri.007G071500, Potri.004G049500, Potri.001G047200, Potri.001G425700, Potri.019G130300, Potri.004G098600, Potri.017G104400, Potri.013G096000, Potri.006G265400,
Potri.001G444300, Potri.015G068300, Potri.003G089900, Potri.018G039300, Potri.004G028200, Potri.016G098200, Potri.008G072800, Potri.010G115000, Potri.003G014800, Potri.004G126500, Potri.011G021600, Potri.004G007400, Potri.016G024600, Potri.002G059900, Potri.018G123200, Potri.003G079000, Potri.002G184900, Potri.013G147400, Potri.006G064200, Potri.016G019500, Potri.016G082600, Potri.002G233500, Potri.006G255700, Potri.004G142300, Potri.008G199200,
Potri.007G001500, Potri.017G093700, Potri.T063900, Potri.006G201200, Potri.014G172400, Potri.009G134700, Potri.002G141000, Potri.010G125200, Potri.T016200, Potri.009G081200, Potri.014G119500, Potri.011G008200, Potri.002G140000, Potri.007G020600, Potri.008G061600, Potri.005G226900, Potri.006G136600, Potri.016G001100, Potri.002G213400, Potri.006G165900, Potri.010G233200, Potri.001G414400, Potri.018G116700, Potri.001G451100, Potri.013G041200,
Potri.012G143700, Potri.011G077400, Potri.006G267000, Potri.002G201600, Potri.012G076400, Potri.014G017900, Potri.003G124000, Potri.002G096200, Potri.001G347100, Potri.005G153100, Potri.008G205700, Potri.004G070200, Potri.012G013700, Potri.004G191900, Potri.017G138900, Potri.006G146500, Potri.008G127400, Potri.002G133300, Potri.018G058700, Potri.010G068700, Potri.006G015600, Potri.001G115200, Potri.004G159400, Potri.008G164400, Potri.012G041900,
Potri.012G017400, Potri.009G126600, Potri.001G093800, Potri.014G082500, Potri.005G199900, Potri.002G038900, Potri.014G169400, Potri.006G197100, Potri.T074000, Potri.008G000800, Potri.005G137000, Potri.012G097300, Potri.001G228700, Potri.009G081700, Potri.006G218000, Potri.018G042400, Potri.010G151300, Potri.007G015400, Potri.012G036900, Potri.001G254500, Potri.011G115500, Potri.001G325500, Potri.010G093600, Potri.018G065600, Potri.013G124400,
Potri.T078900, Potri.006G068400, Potri.003G031100, Potri.017G059000, Potri.006G014200, Potri.009G033300, Potri.011G164100, Potri.011G078000, Potri.006G058600, Potri.002G237400, Potri.003G063200, Potri.015G016000, Potri.019G010300, Potri.017G008800, Potri.010G112600, Potri.010G108900, Potri.014G186300, Potri.017G139500, Potri.010G163800, Potri.011G113300, Potri.001G428700, Potri.001G412400, Potri.001G400100, Potri.007G025600, Potri.006G077000,
Potri.017G044100, Potri.014G054400, Potri.008G206000, Potri.004G066100, Potri.002G088700, Potri.019G042700, Potri.010G110100, Potri.016G128500, Potri.008G116800, Potri.009G145700, Potri.012G070500, Potri.002G007100, Potri.009G059200, Potri.011G118400, Potri.004G093400, Potri.003G053400, Potri.006G231100, Potri.014G008400, Potri.001G286700, Potri.009G143500, Potri.017G105600, Potri.003G223700, Potri.015G074100, Potri.015G062500, Potri.019G062800,
Potri.001G289500, Potri.005G065800, Potri.011G010500, Potri.014G197000, Potri.001G174500, Potri.002G260200, Potri.006G262500, Potri.014G148500, Potri.018G122400, Potri.013G151200, Potri.004G196500, Potri.001G356900, Potri.004G064500, Potri.012G139700, Potri.013G113100, Potri.001G205800, Potri.001G329300, Potri.005G160300, Potri.015G109800, Potri.002G191700, Potri.018G056000, Potri.003G059400, Potri.001G084500, Potri.010G146000, Potri.002G116500,
Potri.001G288800, Potri.006G185000, Potri.010G196100, Potri.002G079700, Potri.001G058200, Potri.008G123500, Potri.006G043200, Potri.019G070800, Potri.001G140800, Potri.013G125300, Potri.010G115400, Potri.016G140000, Potri.016G091400, Potri.001G412200, Potri.006G066000, Potri.013G095200, Potri.012G093000, Potri.005G192300, Potri.005G093800, Potri.001G407600, Potri.T070300, Potri.016G105300, Potri.005G173700, Potri.001G272500, Potri.014G042500,
Potri.017G147700, Potri.010G182800, Potri.010G220100, Potri.003G032100, Potri.005G212200, Potri.009G106900, Potri.012G132100, Potri.005G200000, Potri.014G131900, Potri.012G057800, Potri.014G019600, Potri.T125900, Potri.006G021700, Potri.003G170300, Potri.015G102300, Potri.004G062700, Potri.010G192100, Potri.002G102800, Potri.016G110700, Potri.015G039600, Potri.001G035500, Potri.004G162600, Potri.002G165300, Potri.015G025700, Potri.011G107800,
Potri.003G108000, Potri.019G053700, Potri.004G181300, Potri.010G197600, Potri.004G210600, Potri.002G191000, Potri.010G103400, Potri.015G115400, Potri.014G114200, Potri.001G009100, Potri.004G133500, Potri.018G132900, Potri.006G218400, Potri.010G099100, Potri.004G091400, Potri.004G136800, Potri.T165100, Potri.016G143600, Potri.019G127500, Potri.016G141600, Potri.012G086800, Potri.011G095100, Potri.010G011000, Potri.010G045800, Potri.013G041500,
Potri.003G154600, Potri.014G173700, Potri.011G168600, Potri.015G009000, Potri.001G000500, Potri.014G065000, Potri.003G083200, Potri.009G105800, Potri.003G182100, Potri.001G195700, Potri.012G092400, Potri.013G015600, Potri.007G003200, Potri.002G212900, Potri.017G110500, Potri.017G047800, Potri.007G095400, Potri.018G068400, Potri.019G089800, Potri.002G170100, Potri.011G079100, Potri.006G000200, Potri.002G038100, Potri.004G125500, Potri.018G091500
